L-histidine biosynthesis in Mesohalobacter halotolerans

Class: Amino-acid biosynthesis. Proteins placed by automatic annotation (unreviewed entries).

Sub-pathway: L-histidine from 5-phospho-alpha-D-ribose 1-diphosphate
Step 1 of 9: ATP phosphoribosyltransferase (EC 2.4.2.17). Genes: hisG (FCN74_09675, A0A4U5TQR1)
  1-(5-phospho-beta-D-ribosyl)-ATP + diphosphate = 5-phospho-alpha-D-ribose 1-diphosphate + ATP [RHEA:18473]
Step 3 of 9: phosphoribosyl-AMP cyclohydrolase (EC 3.5.4.19); phosphoribosyl-ATP diphosphatase (EC 3.6.1.31). Genes: hisI (FCN74_09750, A0A4U5TQ34)
  1-(5-phospho-beta-D-ribosyl)-5'-AMP + H2O = 1-(5-phospho-beta-D-ribosyl)-5-[(5-phospho-beta-D-ribosylamino)methylideneamino]imidazole-4-carboxamide [RHEA:20049]
  1-(5-phospho-beta-D-ribosyl)-ATP + H2O = 1-(5-phospho-beta-D-ribosyl)-5'-AMP + diphosphate + H(+) [RHEA:22828]
Step 4 of 9: 1-(5-phosphoribosyl)-5-[(5-phosphoribosylamino)methylideneamino]imidazole-4-carboxamide isomerase (EC 5.3.1.16). Genes: hisA (FCN74_09740, A0A4V6ALD8)
  1-(5-phospho-beta-D-ribosyl)-5-[(5-phospho-beta-D-ribosylamino)methylideneamino]imidazole-4-carboxamide = 5-[(5-phospho-1-deoxy-D-ribulos-1-ylimino)methylamino]-1-(5-phospho-beta-D-ribosyl)imidazole-4-carboxamide [RHEA:15469]
Step 5 of 9: imidazole glycerol-phosphate synthase (EC 4.3.2.10). Genes: hisF (FCN74_09745, A0A4U5TQG6)
  5-[(5-phospho-1-deoxy-D-ribulos-1-ylimino)methylamino]-1-(5-phospho-beta-D-ribosyl)imidazole-4-carboxamide + L-glutamine = D-erythro-1-(imidazol-4-yl)glycerol 3-phosphate + 5-amino-1-(5-phospho-beta-D-ribosyl)imidazole-4-carboxamide + L-glutamate + H(+) [RHEA:24793]
Step 5 of 9: imidazole glycerol-phosphate synthase (EC 4.3.2.10); glutaminase (EC 3.5.1.2). Genes: hisH (FCN74_09695, A0A4U5TQF7)
  5-[(5-phospho-1-deoxy-D-ribulos-1-ylimino)methylamino]-1-(5-phospho-beta-D-ribosyl)imidazole-4-carboxamide + L-glutamine = D-erythro-1-(imidazol-4-yl)glycerol 3-phosphate + 5-amino-1-(5-phospho-beta-D-ribosyl)imidazole-4-carboxamide + L-glutamate + H(+) [RHEA:24793]
  L-glutamine + H2O = L-glutamate + NH4(+) [RHEA:15889]
Step 6 of 9: imidazoleglycerol-phosphate dehydratase (EC 4.2.1.19); histidinol-phosphatase (EC 3.1.3.15). Genes: hisB (FCN74_09690, A0A4V6ALD5)
  D-erythro-1-(imidazol-4-yl)glycerol 3-phosphate = 3-(imidazol-4-yl)-2-oxopropyl phosphate + H2O [RHEA:11040]
  L-histidinol phosphate + H2O = L-histidinol + phosphate [RHEA:14465]
Step 7 of 9: histidinol-phosphate transaminase (EC 2.6.1.9). Genes: hisC (FCN74_09685, A0A4U5TS76)
  L-histidinol phosphate + 2-oxoglutarate = 3-(imidazol-4-yl)-2-oxopropyl phosphate + L-glutamate [RHEA:23744]
Step 9 of 9: histidinol dehydrogenase (EC 1.1.1.23). Genes: hisD (FCN74_09680, A0A4U5TQE6)
  L-histidinol + 2 NAD(+) + H2O = L-histidine + 2 NADH + 3 H(+) [RHEA:20641]
